Pathway: Ribosome - Paucimonas lemoignei
KEGG pathway plg03010
Organism: Paucimonas lemoignei (Prokaryotes > Bacteria > Betaproteobacteria > Paucimonas)
Derived from the reference map by orthology, which does not show that the pathway is active here.
Class: Genetic Information Processing > Translation

Genes
rplA (NCTC10937_04880): large subunit ribosomal protein L1 [K02863]
rplJ (NCTC10937_04878): large subunit ribosomal protein L10 [K02864]
rplK (NCTC10937_04881): large subunit ribosomal protein L11 [K02867]
rplM (NCTC10937_01053): large subunit ribosomal protein L13 [K02871]
rplN (NCTC10937_04858): large subunit ribosomal protein L14 [K02874]
rplO (NCTC10937_04849): large subunit ribosomal protein L15 [K02876]
rplP (NCTC10937_04861): large subunit ribosomal protein L16 [K02878]
rplQ (NCTC10937_04843): large subunit ribosomal protein L17 [K02879]
rplR (NCTC10937_04852): large subunit ribosomal protein L18 [K02881]
rplS (NCTC10937_01404): large subunit ribosomal protein L19 [K02884]
rplB (NCTC10937_04865): large subunit ribosomal protein L2 [K02886]
rplT (NCTC10937_02120): large subunit ribosomal protein L20 [K02887]
rplU (NCTC10937_00935): large subunit ribosomal protein L21 [K02888]
rplV (NCTC10937_04863): large subunit ribosomal protein L22 [K02890]
rplW (NCTC10937_04866): large subunit ribosomal protein L23 [K02892]
rplX (NCTC10937_04857): large subunit ribosomal protein L24 [K02895]
rplY (NCTC10937_04401): large subunit ribosomal protein L25 [K02897]
rpmA (NCTC10937_00936): large subunit ribosomal protein L27 [K02899]
rpmB (NCTC10937_00054): large subunit ribosomal protein L28 [K02902]
rpmC (NCTC10937_04860): large subunit ribosomal protein L29 [K02904]
rplC (NCTC10937_04868): large subunit ribosomal protein L3 [K02906]
rpmD (NCTC10937_04850): large subunit ribosomal protein L30 [K02907]
rpmE-2 (NCTC10937_00600): large subunit ribosomal protein L31 [K02909]
rpmE2 (NCTC10937_01149): large subunit ribosomal protein L31 [K02909]
rpmF (NCTC10937_01706): large subunit ribosomal protein L32 [K02911]
rpmG (NCTC10937_00053): large subunit ribosomal protein L33 [K02913]
rpmH (NCTC10937_05289): large subunit ribosomal protein L34 [K02914]
rpmI (NCTC10937_02119): large subunit ribosomal protein L35 [K02916]
rplD (NCTC10937_04867): large subunit ribosomal protein L4 [K02926]
rplE (NCTC10937_04856): large subunit ribosomal protein L5 [K02931]
rplF (NCTC10937_04853): large subunit ribosomal protein L6 [K02933]
rplL (NCTC10937_04877): large subunit ribosomal protein L7/L12 [K02935]
rplI (NCTC10937_00769): large subunit ribosomal protein L9 [K02939]
rpsA (NCTC10937_03981): small subunit ribosomal protein S1 [K02945]
rpsJ (NCTC10937_04869): small subunit ribosomal protein S10 [K02946]
rpsK (NCTC10937_04846): small subunit ribosomal protein S11 [K02948]
rpsN (NCTC10937_04855): small subunit ribosomal protein S14 [K02954]
rpsO (NCTC10937_04510): small subunit ribosomal protein S15 [K02956]
rpsP (NCTC10937_01401): small subunit ribosomal protein S16 [K02959]
rpsQ (NCTC10937_04859): small subunit ribosomal protein S17 [K02961]
rpsR (NCTC10937_00767): small subunit ribosomal protein S18 [K02963]
rpsS (NCTC10937_04864): small subunit ribosomal protein S19 [K02965]
rpsB (NCTC10937_01467): small subunit ribosomal protein S2 [K02967]
rpsT (NCTC10937_00940): small subunit ribosomal protein S20 [K02968]
rpsU (NCTC10937_04950): small subunit ribosomal protein S21 [K02970]
rpsC (NCTC10937_04862): small subunit ribosomal protein S3 [K02982]
rpsD (NCTC10937_04845): small subunit ribosomal protein S4 [K02986]
rpsE (NCTC10937_04851): small subunit ribosomal protein S5 [K02988]
rpsF (NCTC10937_00766): small subunit ribosomal protein S6 [K02990]
rpsG (NCTC10937_04872): small subunit ribosomal protein S7 [K02992]
rpsH (NCTC10937_04854): small subunit ribosomal protein S8 [K02994]
rpsI (NCTC10937_01054): small subunit ribosomal protein S9 [K02996]
